Organism: Marinitenerispora sediminis. Proteins placed by automatic annotation (unreviewed entries).

Member: maltokinase (EC 2.7.1.175). Genes: DEF24_14475 (A0A368T4B3)
  D-maltose + ATP = alpha-maltose 1-phosphate + ADP + H(+) [RHEA:31915]
Other members. Genes: glgB (DEF24_14470, A0A368T4L9)

Pathway: glycogen biosynthesis (glycan biosynthesis) in Marinitenerispora sediminis.
